CTP biosynthesis via de novo pathway in Mycobacterium longobardum

Class: Pyrimidine metabolism. Proteins placed by automatic annotation (unreviewed entries).

Sub-pathway: UDP from UMP (UMPK route)
Step 1 of 1: UMP kinase (EC 2.7.4.22). Genes: pyrH (AWC16_21620, A0A1X1Y8D2)
  UMP + ATP = UDP + ADP [RHEA:24400]

Sub-pathway: CTP from UDP
Step 2 of 2: CTP synthase (glutamine hydrolyzing) (EC 6.3.4.2). Genes: pyrG (AWC16_14890, A0A1X1YG02)
  UTP + L-glutamine + ATP + H2O = CTP + L-glutamate + ADP + phosphate + 2 H(+) [RHEA:26426]
  UTP + NH4(+) + ATP = CTP + ADP + phosphate + 2 H(+) [RHEA:16597]
  L-glutamine + H2O = L-glutamate + NH4(+) [RHEA:15889]
